LUM
Organism: Gallus gallus
Protein name: Lumican

Receptors in cell-cell communication lists:
MMP24: listed by ConnectomeDB2025; inferred from the human pair; PMID 25304424